Starch and sucrose metabolism in unclassified Blautia (metagenomic species pangenome msp_1137)
Subsystem of Gut microbiome atlas model msp_1137, a genome-scale metabolic model of unclassified Blautia (metagenomic species pangenome msp_1137). It holds 18 reactions.
The model file names no subsystems; reactions are grouped by the subsystem or pathway that their identifiers have in BiGG, VMH, KEGG or MetaCyc, so a group may be only a fragment of its pathway.

1. beta-D-Glucoside glucohydrolase, EC 3.2.1.21
   H2O + CELB => 2 beta-D-Glucose  (cytosol)

2. 1,4-beta-D-Glucan glucohydrolase, EC 3.2.1.74, 3.2.1.21
   H2O + CELB => 2 D-Glucose  (cytosol)

3. Amylomaltase (maltotriose), EC 2.4.1.25
   Maltose + Amylotriose <=> D-Glucose + Maltotetraose  (cytosol)

4. Amylomaltase (maltotetraose), EC 2.4.1.25
   Maltose + Maltotetraose <=> D-Glucose + Maltopentaose  (cytosol)

5. Amylomaltase (maltopentaose), EC 2.4.1.25
   Maltose + Maltopentaose <=> D-Glucose + Maltohexaose  (cytosol)

6. Sucrose:orthophosphate alpha-D-glucosyltransferase, EC 2.4.1.7
   Phosphate + H+ + Sucrose <=> D-Fructose + Glucose-1-phosphate  (cytosol)

7. ATP:alpha-D-glucose-1-phosphate adenyltransferase, EC 2.7.7.27
   ATP + Glucose-1-phosphate <=> PPi + ADPglucose  (cytosol)

8. 1,4-alpha-D-Glucan:orthophosphate alpha-D-glucosyltransferase, EC 2.4.1.1
   Phosphate + H+ + Starch <=> Glucose-1-phosphate + Amylose  (cytosol)

9. UDPglucuronate 4-epimerase, EC 5.1.3.6
   UDPglucuronate <=> UDPgalacturonate  (cytosol)

10. beta-D-Glucose 1-phosphate 1,6-phosphomutase, EC 5.4.2.6
   beta-D-Glucose 1-phosphate <=> beta-D-Glucose 6-phosphate  (cytosol)

11. Protein-N(pai)-phosphohistidine:sugar N(pai)-phosphotransferase, EC 2.7.1.69
   H+ + Sucrose + Protein N-pros-phosphohistidine => 6-Phosphosucrose + Protein histidine  (cytosol)

12. Sucrose 6-phosphate fructohydrolase, EC 3.2.1.26
   H2O + 6-Phosphosucrose => D-glucose-6-phosphate + D-Fructose  (cytosol)

13. Cyclomaltodextrin dextrin-hydrolase (decyclizing), EC 3.2.1.54
   H2O + Cyclomaltodextrin => Maltodextrin  (cytosol)

14. D-Glucoside glucohydrolase, EC 3.2.1.21
   H2O + D-Glucoside => D-Glucose + ROH  (cytosol)

15. rxn11965, EC 2.7.1.69
   H+ + TRHL + Protein N-pros-phosphohistidine => Trehalose 6-phosphate + Protein histidine  (cytosol)

16. alpha,alpha-Trehalose-6-phosphate phosphoglucohydrolase, EC 3.2.1.122, 3.2.1.93
   H2O + Trehalose 6-phosphate => D-Glucose + D-glucose-6-phosphate  (cytosol)

17. 1,4-alpha-D-Glucan maltohydrolase, EC 3.2.1.2
   Starch => 4 D-Glucose + Maltose  (cytosol)

18. alpha-D-Glucoside glucohydrolase, EC 3.2.1.20
   H2O + Maltose => 2 D-Glucose  (cytosol)